A KEGG organism pathway
Organism: Acetobacter vaccinii (Prokaryotes > Bacteria > Alphaproteobacteria > Acetobacter)
Projected from a reference pathway through KEGG orthologs, so not all of it need apply to this organism.
Only part of this genome's gene assignments is listed here.

Genes
  petA (FLP30_09325): ubiquinol-cytochrome c reductase iron-sulfur subunit [K00411; EC 7.1.1.8]

The pathway described above: Efferocytosis - Acetobacter vaccinii
KEGG pathway acek04148
Class: Cellular Processes > Transport and catabolism
